Lipid metabolism > sphingolipid metabolism > glycosylinositol phosphorylceramide (GIPC) biosynthesis
Cyanidioschyzon merolae, MapMan bin assignment (Mercator4 X4, Ensembl Plants 39)

Identifier: 5.4.16
Parent bin: Lipid metabolism > sphingolipid metabolism
Child terms with annotated genes: Lipid metabolism > sphingolipid metabolism > glycosylinositol phosphorylceramide (GIPC) biosynthesis > inositol phosphorylceramide glucuronosyltransferase (IPUT1) (1)

Lipid metabolism > sphingolipid metabolism > glycosylinositol phosphorylceramide (GIPC) biosynthesis > inositol phosphorylceramide glucuronosyltransferase (IPUT1) (1):
CYME_CMK020C
